Dimethylallyl diphosphate biosynthesis in Comamonas antarctica

Class: Isoprenoid biosynthesis. Proteins placed by automatic annotation (unreviewed entries).

Sub-pathway: dimethylallyl diphosphate from (2E)-4-hydroxy-3-methylbutenyl diphosphate
Step 1 of 1: 4-hydroxy-3-methylbut-2-enyl diphosphate reductase (EC 1.17.7.4). Genes: ispH (HUK68_03875, A0A6N1WZI4)
  isopentenyl diphosphate + 2 oxidized [2Fe-2S]-[ferredoxin] + H2O = (2E)-4-hydroxy-3-methylbut-2-enyl diphosphate + 2 reduced [2Fe-2S]-[ferredoxin] + 2 H(+) [RHEA:24488]
  dimethylallyl diphosphate + 2 oxidized [2Fe-2S]-[ferredoxin] + H2O = (2E)-4-hydroxy-3-methylbut-2-enyl diphosphate + 2 reduced [2Fe-2S]-[ferredoxin] + 2 H(+) [RHEA:24825]
